Gluconeogenesis in Cavia porcellus

Class: Carbohydrate biosynthesis. Proteins placed by automatic annotation (unreviewed entries).

Member: phosphoenolpyruvate carboxykinase (GTP) (EC 4.1.1.32). Genes: Pck2 (H0VI00)
  oxaloacetate + GTP = phosphoenolpyruvate + GDP + CO2 [RHEA:10388]
Member: phosphoenolpyruvate carboxykinase (GTP) (EC 4.1.1.32). Genes: Pck1 (H0V844)
  oxaloacetate + GTP = phosphoenolpyruvate + GDP + CO2 [RHEA:10388]
  L-seryl-[protein] + GTP = O-phospho-L-seryl-[protein] + GDP + H(+) [RHEA:64020]
Member: fructose-bisphosphatase (EC 3.1.3.11). Genes: Fbp1 (H0V9T9)
  beta-D-fructose 1,6-bisphosphate + H2O = beta-D-fructose 6-phosphate + phosphate [RHEA:11064]
Member: glucose-6-phosphatase (EC 3.1.3.9). Genes: G6pc1 (H0VNN6), G6pc2 (A0A286XVE1)
  D-glucose 6-phosphate + H2O = D-glucose + phosphate [RHEA:16689]
Member: triose-phosphate isomerase (EC 5.3.1.1); methylglyoxal synthase (EC 4.2.3.3). Genes: Tpi1 (H0VL82)
  D-glyceraldehyde 3-phosphate = dihydroxyacetone phosphate [RHEA:18585]
  dihydroxyacetone phosphate = methylglyoxal + phosphate [RHEA:17937]
Member: pyruvate carboxylase (EC 6.4.1.1). Genes: Pc (H0V7I9)
  hydrogencarbonate + pyruvate + ATP = oxaloacetate + ADP + phosphate + H(+) [RHEA:20844]
Other members. Genes: G6pc3 (H0UYY0)
